A KEGG organism pathway
Organism: Prodigiosinella confusarubida ATCC 39006 (Prokaryotes > Bacteria > Enterobacteria > Prodigiosinella)
Projected from a reference pathway through KEGG orthologs, so not all of it need apply to this organism.

Reaction sequence 1 (genes listed for only part of it):
Step 1: Pyruvate => (R)-2-Methylmalate. Reaction R07399. No gene is listed for this step.
Step 2: (R)-2-Methylmalate <=> 2-Methylmaleate. (R)-2-Methylmalate <=> 2-Methylmaleate + H2O (R03896, EC 4.2.1.35). Catalysed by 3-isopropylmalate/(R)-2-methylmalate dehydratase large subunit: leuC (Ser39006_006080), Ser39006_015055; 3-isopropylmalate/(R)-2-methylmalate dehydratase small subunit: leuD (Ser39006_006075).
Step 3: 2-Methylmaleate <=> D-erythro-3-Methylmalate. 2-Methylmaleate + H2O <=> D-erythro-3-Methylmalate (R03898, EC 4.2.1.35). Catalysed by 3-isopropylmalate/(R)-2-methylmalate dehydratase large subunit: leuC, Ser39006_015055; 3-isopropylmalate/(R)-2-methylmalate dehydratase small subunit: leuD.
Step 4: D-erythro-3-Methylmalate <=> 2-Oxobutanoate. 2-Oxobutanoate + CO2 + NADH + H+ <=> D-erythro-3-Methylmalate + NAD+ (R00994, EC 1.1.1.85). Catalysed by 3-isopropylmalate dehydrogenase: leuB (Ser39006_006085).

Further reactions:
Pyruvate => Parapyruvate. Parapyruvate <=> 2 Pyruvate (R00008, EC 4.1.3.17). Catalysed by 4-hydroxy-4-methyl-2-oxoglutarate aldolase: ligK (Ser39006_020445).
Pyruvate => (S)-2-Acetolactate. (S)-2-Acetolactate + CO2 <=> 2 Pyruvate (R00226, EC 2.2.1.6). Catalysed by acetolactate synthase I/II/III large subunit: Ser39006_003725, ilvB (Ser39006_006030), Ser39006_006100, Ser39006_021810; acetolactate synthase I/III small subunit: Ser39006_006025, Ser39006_006105; acetolactate synthase II small subunit: Ser39006_003730.
(S)-2-Acetolactate => (R)-Acetoin. (S)-2-Acetolactate <=> (R)-Acetoin + CO2 (R02948, EC 4.1.1.5). Catalysed by acetolactate decarboxylase: budA (Ser39006_021815).
Itaconate <=> Itaconyl-CoA. ATP + Itaconate + CoA <=> ADP + Orthophosphate + Itaconyl-CoA (R02404, EC 6.2.1.5). Catalysed by succinyl-CoA synthetase alpha subunit: Ser39006_018080; succinyl-CoA synthetase beta subunit: Ser39006_018085.

Compounds on the reference map, across all species:
Pyruvate; Acetyl-CoA; L-Glutamate; 2-Oxoglutarate; Acetate; Glyoxylate; Propanoyl-CoA; 2-Oxobutanoate; cis-Aconitate; Itaconate; Itaconyl-CoA; 4-Methylene-L-glutamate; (R)-Acetoin; (3S)-Citramalyl-CoA; 4-Methylene-L-glutamine; Mesaconate; 2-Methylmaleate; trans-Aconitate; (R)-2-Methylmalate; (S)-2-Methylmalate; 2-Hydroxyglutarate; Propanoyl phosphate; L-threo-3-Methylaspartate; (S)-2-Acetolactate; L-erythro-3-Methylmalyl-CoA; 2-Methylfumaryl-CoA; L-threo-3-Methylmalate; Methyloxaloacetate; D-threo-3-Methylmalate; D-erythro-3-Methylmalate; Parapyruvate; 4-Hydroxy-4-methylglutamate; 4-Methylene-2-oxoglutarate; 4-Methyl-L-glutamate; 2-Hydroxyparaconate

Name of this pathway: C5-Branched dibasic acid metabolism - Prodigiosinella confusarubida ATCC 39006
KEGG pathway sera00660
Class: Metabolism > Carbohydrate metabolism

Related pathways:
Glycolysis / Gluconeogenesis; Citrate cycle (TCA cycle); Alanine, aspartate and glutamate metabolism; Valine, leucine and isoleucine biosynthesis; Pyruvate metabolism; Propanoate metabolism; Nicotinate and nicotinamide metabolism
